Organism: Mus musculus (translated from human by orthology)
Evidence: text mining, prediction, high-throughput screens or automatic expansion of pathway diagrams; not curated as such by hand

Text-mined or predicted regulation:
1. Transcription factors without a cited paper, each regulates transcription of [this gene product]: E2f4 [ARACNe-GTEx, PAZAR, DoRothEA confidence D]; Egr1, Ets1 [PAZAR, DoRothEA confidence D]; Tcf4 [ENCODE-proximal]

Target: Bcs1l
Identifier: Q9CZP5
Protein name: Mitochondrial chaperone BCS1